Organism: Rattus norvegicus (translated from human by orthology)

Regulation collected from pathway and interaction resources:
- E2f4 regulates transcription of [this gene product] [HTRIdb; PMID 17531812]
- Foxp3 regulates transcription of [this gene product] [HTRIdb; PMID 20554955]
- Binding partners, no direction known: A6HJD2 [HINT, Lit-BM-17; PMID 17873885, 19712108, 21965653, 25436519]; Akr1c1 [HPRD, SPIKE; PMID 16169070, 17145710]; Akr1c3l1 [HPRD, SPIKE; PMID 16169070, 17145710]; Fancl [HINT, Lit-BM-17; PMID 19111657, 21229326, 19549727]; Mapt [BioGRID, HINT; PMID 31518613, 25436519]; Polr2c [HPRD, SPIKE; PMID 16169070, 17145710]; Rnf4 [HINT, Lit-BM-17; PMID 23560854, 34326324, 19549727, 19690564]; Xiap [HINT, Lit-BM-17; PMID 21113135, 19549727]

Target: Ube2w
Identifier: A0A8I5Y7J7